# RNA processing > organelle machinery > RNA modification > C-to-U RNA editing > PPR-type RNA editing factor activities > RNA editing factor (COD1)

Organism: Capsicum annuum
Source: MapMan bin assignment (PLAZA 5.0)

Genes assigned to this bin (1):
- CAN.G1563.16

Identifier: 16.11.3.3.4.63
Parent bin: RNA processing > organelle machinery > RNA modification > C-to-U RNA editing > PPR-type RNA editing factor activities
